Pathway: Selenocompound metabolism - Corynebacterium atypicum
KEGG pathway cax00450
Organism: Corynebacterium atypicum (Prokaryotes > Bacteria > Actinomycetota > Corynebacterium)
Derived from the reference map by orthology, which does not show that the pathway is active here.
Class: Metabolism > Metabolism of other amino acids

Reactions
L-Selenocysteine => L-Alanine + Hydrogen selenide. L-Selenocysteine + Reduced acceptor <=> Hydrogen selenide + L-Alanine + Acceptor (R03599, EC 4.4.1.16). Catalysed by cysteine desulfurase / selenocysteine lyase: CATYP_05065.
Hydrogen selenide => Selenophosphoric acid. ATP + Hydrogen selenide + H2O <=> AMP + Selenophosphoric acid + Orthophosphate (R03595, EC 2.7.9.3). Catalysed by selenide, water dikinase: CATYP_06980.
L-Seryl-tRNA(Sec) + Selenophosphoric acid => L-Selenocysteinyl-tRNA(Sec). L-Seryl-tRNA(Sec) + Selenophosphoric acid <=> L-Selenocysteinyl-tRNA(Sec) + Orthophosphate (R08219, EC 2.9.1.1). Catalysed by L-seryl-tRNA(Ser) seleniumtransferase: CATYP_06970.
Selenate => Adenylyl selenate. ATP + Selenate <=> Diphosphate + Adenylyl selenate (R04929, EC 2.7.7.4). Catalysed by sulfate adenylyltransferase subunit 2: CATYP_09500.
L-Selenocysteine => L-Selenocystathionine. O-Phosphorylhomoserine + L-Selenocysteine <=> L-Selenocystathionine + Orthophosphate (R04944, EC 2.5.1.48). Catalysed by cystathionine gamma-synthase: CATYP_08290.
Selenohomocysteine => L-Selenomethionine. Selenohomocysteine + 5-Methyltetrahydropteroyltri-L-glutamate <=> L-Selenomethionine + Tetrahydropteroyltri-L-glutamate (R09365, EC 2.1.1.14). Catalysed by 5-methyltetrahydropteroyltriglutamate--homocysteine methyltransferase: CATYP_00920, CATYP_07200.
L-Selenomethionine => Selenomethionyl-tRNA(Met). ATP + L-Selenomethionine + tRNA(Met) <=> AMP + Diphosphate + Selenomethionyl-tRNA(Met) (R04773, EC 6.1.1.10). Catalysed by methionyl-tRNA synthetase: CATYP_03405.
L-Selenocysteine => L-Selenocystathionine. O-Succinyl-L-homoserine + L-Selenocysteine <=> L-Selenocystathionine + Succinate (R04946, EC 2.5.1.48). Catalysed by cystathionine gamma-synthase: CATYP_08290.
Selenite => Hydrogen selenide. Hydrogen selenide + 3 NADP+ + 3 H2O <=> Selenite + 3 NADPH + 5 H+ (R03596, EC 1.8.1.9). Catalysed by thioredoxin reductase (NADPH): CATYP_10425.
Methylselenic acid => Methaneselenol. 2 NADPH + 2 H+ + Methylselenic acid <=> 2 NADP+ + 2 H2O + Methaneselenol (R09372, EC 1.8.1.9). Catalysed by thioredoxin reductase (NADPH): CATYP_10425.
